Organism: Mycobacterium [tuberculosis] TKK-01-0051. Proteins placed by automatic annotation (unreviewed entries).

Other members. Genes: efp (K875_02365, A0A051U379)

Pathway: polypeptide chain elongation (protein biosynthesis) in Mycobacterium [tuberculosis] TKK-01-0051.
